Lipoic acid metabolism - Cloacibacterium normanense
KEGG pathway cnr00785
Organism: Cloacibacterium normanense (Prokaryotes > Bacteria > Bacteroidota > Cloacibacterium)
Derived from the reference map by orthology, which does not show that the pathway is active here.
Only part of this genome's gene assignments is listed here.
Class: Metabolism > Metabolism of cofactors and vitamins

## Pyruvate oxidation, pyruvate => acetyl-CoA (module M00307, complete in this genome)
(1) Pyruvate + Thiamin diphosphate => 2-(alpha-Hydroxyethyl)thiamine diphosphate. Pyruvate + Thiamin diphosphate <=> 2-(alpha-Hydroxyethyl)thiamine diphosphate + CO2 (R00014, EC 1.2.4.1). Catalysed by pyruvate dehydrogenase E1 component subunit alpha: pdhA (EB819_04395); pyruvate dehydrogenase E1 component subunit beta: EB819_08870.
(2) 2-(alpha-Hydroxyethyl)thiamine diphosphate + Enzyme N6-(lipoyl)lysine <=> [Dihydrolipoyllysine-residue acetyltransferase] S-acetyldihydrolipoyllysine + Thiamin diphosphate (R03270, EC 1.2.4.1). Catalysed by pyruvate dehydrogenase E1 component subunit alpha: pdhA; pyruvate dehydrogenase E1 component subunit beta: EB819_08870.
(3) [Dihydrolipoyllysine-residue acetyltransferase] S-acetyldihydrolipoyllysine => Acetyl-CoA + Enzyme N6-(dihydrolipoyl)lysine. Acetyl-CoA + Enzyme N6-(dihydrolipoyl)lysine <=> CoA + [Dihydrolipoyllysine-residue acetyltransferase] S-acetyldihydrolipoyllysine (R02569, EC 2.3.1.12). Catalysed by pyruvate dehydrogenase E2 component (dihydrolipoyllysine-residue acetyltransferase): EB819_04400.
Alternative to steps 1-3: Pyruvate => Acetyl-CoA. Pyruvate + CoA + NAD+ <=> Acetyl-CoA + CO2 + NADH + H+ (R00209, EC 1.2.1.104). Catalysed by pyruvate dehydrogenase E1 component subunit alpha: pdhA; pyruvate dehydrogenase E1 component subunit beta: EB819_08870; dihydrolipoyl dehydrogenase: lpdA (EB819_04625), lpdA (EB819_05345); pyruvate dehydrogenase E2 component (dihydrolipoyllysine-residue acetyltransferase): EB819_04400. Alternatively: 2 Reduced ferredoxin + Acetyl-CoA + CO2 + 2 H+ <=> 2 Oxidized ferredoxin + Pyruvate + CoA (R01196, EC 1.2.7.1). Catalysed by pyruvate-ferredoxin/flavodoxin oxidoreductase: nifJ (EB819_07305). Alternatively: Pyruvate + CoA + Oxidized flavodoxin <=> Acetyl-CoA + CO2 + Reduced flavodoxin (R10866, EC 1.2.8.1). Catalysed by pyruvate-ferredoxin/flavodoxin oxidoreductase: nifJ.
(4) Enzyme N6-(dihydrolipoyl)lysine <=> Enzyme N6-(lipoyl)lysine. Enzyme N6-(dihydrolipoyl)lysine + NAD+ <=> Enzyme N6-(lipoyl)lysine + NADH + H+ (R07618, EC 1.8.1.4). Catalysed by dihydrolipoyl dehydrogenase: lpdA.

## Lipoic acid biosynthesis, plants and bacteria, octanoyl-ACP => dihydrolipoyl-E2/H (module M00881, complete in this genome)
(1) Octanoyl-[acp] => [Lipoyl-carrier protein E2]-N6-octanoyl-L-lysine. Octanoyl-[acp] + Lipoyl-carrier protein E2 <=> [Lipoyl-carrier protein E2]-N6-octanoyl-L-lysine + Acyl-carrier protein (R12427, EC 2.3.1.181). Catalysed by lipoyl(octanoyl) transferase: lipB (EB819_06345).
(2) [Lipoyl-carrier protein E2]-N6-octanoyl-L-lysine => Enzyme N6-(dihydrolipoyl)lysine. [Lipoyl-carrier protein E2]-N6-octanoyl-L-lysine + [Fe-S] cluster scaffold protein carrying a [4Fe-4S]2+ cluster + 2 S-Adenosyl-L-methionine + 2 Reduced [2Fe-2S] ferredoxin + 8 H+ <=> Enzyme N6-(dihydrolipoyl)lysine + [Fe-S] cluster scaffold protein + 2 Hydrogen sulfide + 4 Fe2+ + 2 L-Methionine + 2 5'-Deoxyadenosine + 2 Oxidized [2Fe-2S] ferredoxin (R12423, EC 2.8.1.8). Catalysed by lipoyl synthase: lipA (EB819_01685).
(3) From the substrate of step 1: Octanoyl-[acp] => [Glycine cleavage system H]-N6-octanoyl-L-lysine. Octanoyl-[acp] + Glycine cleavage system H <=> [Glycine cleavage system H]-N6-octanoyl-L-lysine + Acyl-carrier protein (R12428, EC 2.3.1.181). Catalysed by lipoyl(octanoyl) transferase: lipB.
(4) [Glycine cleavage system H]-N6-octanoyl-L-lysine => Dihydrolipoylprotein. [Glycine cleavage system H]-N6-octanoyl-L-lysine + [Fe-S] cluster scaffold protein carrying a [4Fe-4S]2+ cluster + 2 S-Adenosyl-L-methionine + 2 Reduced [2Fe-2S] ferredoxin + 8 H+ <=> Dihydrolipoylprotein + [Fe-S] cluster scaffold protein + 2 Hydrogen sulfide + 4 Fe2+ + 2 L-Methionine + 2 5'-Deoxyadenosine + 2 Oxidized [2Fe-2S] ferredoxin (R12424, EC 2.8.1.8). Catalysed by lipoyl synthase: lipA.

## Glycine cleavage system (module M00621, complete in this genome)
(1) Glycine + Lipoylprotein <=> [Protein]-S8-aminomethyldihydrolipoyllysine + CO2 (R03425, EC 1.4.4.2). Catalysed by glycine cleavage system P protein (glycine dehydrogenase): gcvP (EB819_03690).
(2) [Protein]-S8-aminomethyldihydrolipoyllysine + Tetrahydrofolate <=> Dihydrolipoylprotein + 5,10-Methylenetetrahydrofolate + Ammonia (R04125, EC 2.1.2.10). Catalysed by glycine cleavage system T protein (aminomethyltransferase): gcvT (EB819_06160).
(3) Dihydrolipoylprotein <=> Lipoylprotein. Dihydrolipoylprotein + NAD+ <=> Lipoylprotein + NADH + H+ (R03815, EC 1.8.1.4). Catalysed by dihydrolipoyl dehydrogenase: lpdA.
(4) From the substrate of step 2: Glycine + Tetrahydrofolate => Ammonia + 5,10-Methylenetetrahydrofolate. Glycine + Tetrahydrofolate + NAD+ <=> 5,10-Methylenetetrahydrofolate + Ammonia + CO2 + NADH + H+ (R01221, EC 1.4.1.27). Catalysed by glycine cleavage system P protein (glycine dehydrogenase): gcvP; dihydrolipoyl dehydrogenase: lpdA; glycine cleavage system T protein (aminomethyltransferase): gcvT; glycine cleavage system H protein: gcvH (EB819_00575).

## Further reactions
2-Oxoglutarate + Thiamin diphosphate => 3-Carboxy-1-hydroxypropyl-ThPP. 2-Oxoglutarate + Thiamin diphosphate <=> 3-Carboxy-1-hydroxypropyl-ThPP + CO2 (R00621, EC 1.2.4.2). Catalysed by 2-oxoglutarate dehydrogenase E1 component: EB819_02820.
3-Carboxy-1-hydroxypropyl-ThPP + Enzyme N6-(lipoyl)lysine <=> [Dihydrolipoyllysine-residue succinyltransferase] S-succinyldihydrolipoyllysine + Thiamin diphosphate (R03316, EC 1.2.4.2). Catalysed by 2-oxoglutarate dehydrogenase E1 component: EB819_02820.
[Dihydrolipoyllysine-residue succinyltransferase] S-glutaryldihydrolipoyllysine => Enzyme N6-(dihydrolipoyl)lysine + Glutaryl-CoA. Glutaryl-CoA + Enzyme N6-(dihydrolipoyl)lysine <=> CoA + [Dihydrolipoyllysine-residue succinyltransferase] S-glutaryldihydrolipoyllysine (R02571, EC 2.3.1.61). Catalysed by 2-oxoglutarate dehydrogenase E2 component (dihydrolipoamide succinyltransferase): odhB (EB819_02830), EB819_06360.
[Dihydrolipoyllysine-residue succinyltransferase] S-succinyldihydrolipoyllysine => Succinyl-CoA + Enzyme N6-(dihydrolipoyl)lysine. Succinyl-CoA + Enzyme N6-(dihydrolipoyl)lysine <=> CoA + [Dihydrolipoyllysine-residue succinyltransferase] S-succinyldihydrolipoyllysine (R02570, EC 2.3.1.61). Catalysed by 2-oxoglutarate dehydrogenase E2 component (dihydrolipoamide succinyltransferase): odhB, EB819_06360.

## Modules complete in this genome
Glycine cleavage system (M00621)
Pyruvate oxidation, pyruvate => acetyl-CoA (M00307)
Lipoic acid biosynthesis, plants and bacteria, octanoyl-ACP => dihydrolipoyl-E2/H (M00881)
